# Solute transport > carrier-mediated transport > BART superfamily

Organism: Setaria viridis
Source: MapMan bin assignment (PLAZA 5.0)

Solute transport > carrier-mediated transport > BART superfamily > BASS family (7):
LOC117838249 LOC117851361 LOC117852740 LOC117857047 LOC117859279 LOC117862766 Sevir.2G288500

Solute transport > carrier-mediated transport > BART superfamily > AEC family (22):
- LOC140222731 (probable auxin efflux carrier component 8)
- LOC117845675 (protein PIN-LIKES 3)
- LOC117841985 (protein PIN-LIKES 7)
- Sevir.2G266232
- LOC117865538 (probable auxin efflux carrier component 5a)
- LOC117854096 (probable auxin efflux carrier component 1c)
- LOC117848053 (probable auxin efflux carrier component 3b)
- LOC117858309 (protein PIN-LIKES 6)
- LOC117843320 (probable auxin efflux carrier component 5b)
- LOC117854797 (auxin efflux carrier component 3a)
- Sevir.2G276500
- LOC117851751 (auxin efflux carrier component 2)
- Sevir.2G266166
- LOC117866481 (probable auxin efflux carrier component 1b)
- LOC117848253 (probable auxin efflux carrier component 5a)
- LOC117860117 (probable auxin efflux carrier component 5c)
- LOC117855930 (probable auxin efflux carrier component 9)
- LOC117862587 (probable auxin efflux carrier component 1b)
- LOC117861182 (protein PIN-LIKES 2)
- Sevir.9G559200
- LOC117837799 (auxin efflux carrier component 1a)
- LOC117857976 (probable auxin efflux carrier component 5a)

Identifier: 24.2.5
Parent bin: Solute transport > carrier-mediated transport
Child terms with annotated genes: Solute transport > carrier-mediated transport > BART superfamily > BASS family (7); Solute transport > carrier-mediated transport > BART superfamily > AEC family (22)
